5-phospho-alpha-D-ribose 1-diphosphate biosynthesis in Mycobacterium simiae

Class: Metabolic intermediate biosynthesis. Proteins placed by automatic annotation (unreviewed entries).

Sub-pathway: 5-phospho-alpha-D-ribose 1-diphosphate from D-ribose 5-phosphate (route I)
Step 1 of 1: ribose-phosphate diphosphokinase (EC 2.7.6.1). Genes: prs (B5M45_06165, A0A1X0YBW1), prs (F0Q45_07390, A0A5B1BS74)
  D-ribose 5-phosphate + ATP = 5-phospho-alpha-D-ribose 1-diphosphate + AMP + H(+) [RHEA:15609]
